A KEGG organism pathway
Organism: Bremerella sp. P1 (Prokaryotes > Bacteria > Planctomycetota > Bremerella)
Genes are placed on KEGG's reference pathway by orthology. The organism may not use every step.

Interactions and regulation (reference wiring, genes placed by orthology)
* Key: -> activation, -| inhibition, => induced expression, =| repressed expression, --- binding, -+- dissociation, ..> indirect effect, -/- lost interaction, ... state change.
* PSR63_16825 [moaD]/PSR63_18215 [moaD]/PSR63_21060 [moaD] --- PSR63_16490 [moeB]
* PSR63_16825 [moaD]/PSR63_18215 [moaD]/PSR63_21060 [moaD] -> PSR63_21055 [MOCS2B]
* PSR63_11050 [iscS]/PSR63_17905 [iscS]/PSR63_21895 [iscS] -> PSR63_16490 [moeB]

Genes
* PSR63_11050: cysteine desulfurase family protein [K04487; EC 2.8.1.7]
* PSR63_17905: cysteine desulfurase family protein [K04487; EC 2.8.1.7]
* PSR63_21895: cysteine desulfurase family protein [K04487; EC 2.8.1.7]
* mnmA (PSR63_00390): tRNA 2-thiouridine(34) synthase MnmA [K00566; EC 2.8.1.13]
* PSR63_21055: molybdenum cofactor biosynthesis protein MoaE [K03635; EC 2.8.1.12]
* moaA (PSR63_21050): GTP 3',8-cyclase MoaA [K03639; EC 4.1.99.22]
* PSR63_16825: MoaD/ThiS family protein [K03636]
* PSR63_18215: MoaD/ThiS family protein [K03636]
* PSR63_21060: MoaD/ThiS family protein [K03636]
* PSR63_16490: ThiF family adenylyltransferase [K21029; EC 2.7.7.80]
* moaC (PSR63_27630): cyclic pyranopterin monophosphate synthase MoaC [K03637; EC 4.6.1.17]
* mog (PSR63_06890): molybdopterin adenylyltransferase [K03831; EC 2.7.7.75]
* thiS (PSR63_11730): sulfur carrier protein ThiS [K03154]

The pathway described above: Sulfur relay system - Bremerella sp. P1
KEGG pathway brem04122
Class: Genetic Information Processing > Folding, sorting and degradation

Ubiquitin and ubiquitin-like proteins (Ubls) are signalling messengers that control many cellular functions, such as cell proliferation, apoptosis, and DNA repair. It is suggested that Ub-protein modification evolved from prokaryotic sulfurtransfer systems. Molybdenum cofactor (Moco) and thiamin are sulfur-containing cofactors whose biosynthesis includes a key sulfur transfer step that uses unique sulfur carrier proteins, MoaD and ThiS. Ubiquitin, MoaD, and ThiS are all structurally related proteins whose C-termini are activated through adenylation by homologous E1-like enzymes. s2T biosynthesis may share similar chemistry with Moco and thiamin synthesis. In Saccharomyces cerevisiae, Urm1 and Uba4 function as part of a ubl protein conjugation system, though they have sequence homology to bacterial sulfur-transfer enzymes and the ability to function in sulfur transfer.
